N-Glycan biosynthesis - Sorex fumeus (smoky shrew)
KEGG pathway sfum00510
Organism: Sorex fumeus (smoky shrew) (Eukaryotes > Animals > Mammals > Eulipotyphla)
Projected from a reference pathway through KEGG orthologs, so not all of it need apply to this organism.
Class: Metabolism > Glycan biosynthesis and metabolism

N-glycan precursor biosynthesis (module M00055, complete in this genome):
Step 1: Dolichyl phosphate => N-Acetyl-D-glucosaminyldiphosphodolichol. UDP-N-acetyl-alpha-D-glucosamine + Dolichyl phosphate <=> UMP + N-Acetyl-D-glucosaminyldiphosphodolichol (R05969, EC 2.7.8.15). Catalysed by UDP-N-acetylglucosamine--dolichyl-phosphate N-acetylglucosaminephosphotransferase: DPAGT1 (130016790).
Step 2: N-Acetyl-D-glucosaminyldiphosphodolichol => N,N'-Chitobiosyldiphosphodolichol. UDP-N-acetyl-D-glucosamine + N-Acetyl-D-glucosaminyldiphosphodolichol <=> UDP + N,N'-Chitobiosyldiphosphodolichol (R05970, EC 2.4.1.141). Catalysed by beta-1,4-N-acetylglucosaminyltransferase: 130034170, 130034251; beta-1,4-N-acetylglucosaminyltransferase: ALG14 (130015806).
Step 3: N,N'-Chitobiosyldiphosphodolichol => (GlcNAc)2 (Man)1 (PP-Dol)1. GDP-D-mannose + N,N'-Chitobiosyldiphosphodolichol <=> GDP + G00003 (R05972, EC 2.4.1.142). Catalysed by beta-1,4-mannosyltransferase: ALG1 (130042893).
Step 4: (GlcNAc)2 (Man)1 (PP-Dol)1 => (GlcNAc)2 (Man)2 (PP-Dol)1. GDP-D-mannose + G00003 <=> GDP + G00004 (R05973, EC 2.4.1.132). Catalysed by alpha-1,3/alpha-1,6-mannosyltransferase: ALG2 (130026482).
Step 5: (GlcNAc)2 (Man)2 (PP-Dol)1 => (GlcNAc)2 (Man)3 (PP-Dol)1. GDP-D-mannose + G00004 <=> GDP + G00005 (R06238, EC 2.4.1.257). Catalysed by alpha-1,3/alpha-1,6-mannosyltransferase: ALG2.
Step 6: (GlcNAc)2 (Man)3 (PP-Dol)1 => (GlcNAc)2 (Man)4 (PP-Dol)1. G00005 + GDP-D-mannose <=> G10526 + GDP (R06127, EC 2.4.1.131). Catalysed by alpha-1,2-mannosyltransferase: ALG11 (130034517).
Step 7: (GlcNAc)2 (Man)4 (PP-Dol)1 => (GlcNAc)2 (Man)5 (PP-Dol)1. G10526 + GDP-D-mannose <=> G00006 + GDP (R06128, EC 2.4.1.131). Catalysed by alpha-1,2-mannosyltransferase: ALG11.
Step 8: (GlcNAc)2 (Man)5 (PP-Dol)1 => (GlcNAc)2 (Man)6 (PP-Dol)1. Dolichyl phosphate D-mannose + G00006 <=> Dolichyl phosphate + G10595 (R06258, EC 2.4.1.258). Catalysed by alpha-1,3-mannosyltransferase: ALG3 (130030161).
Step 9: (GlcNAc)2 (Man)6 (PP-Dol)1 => (GlcNAc)2 (Man)7 (PP-Dol)1. Dolichyl phosphate D-mannose + G10595 <=> Dolichyl phosphate + G10596 (R06259, EC 2.4.1.259). Catalysed by alpha-1,2-mannosyltransferase: ALG9 (130016876).
Step 10: (GlcNAc)2 (Man)7 (PP-Dol)1 => (GlcNAc)2 (Man)8 (PP-Dol)1. Dolichyl phosphate D-mannose + G10596 <=> Dolichyl phosphate + G10597 (R06260, EC 2.4.1.260). Catalysed by alpha-1,6-mannosyltransferase: ALG12 (130016401).
Step 11: (GlcNAc)2 (Man)8 (PP-Dol)1 => (GlcNAc)2 (Man)9 (PP-Dol)1. Dolichyl phosphate D-mannose + G10597 <=> Dolichyl phosphate + G00007 (R06261, EC 2.4.1.261). Catalysed by alpha-1,2-mannosyltransferase: ALG9.
Step 12: From the substrate of step 1: Dolichyl phosphate => Dolichyl beta-D-glucosyl phosphate. UDP-glucose + Dolichyl phosphate <=> UDP + Dolichyl beta-D-glucosyl phosphate (R01005, EC 2.4.1.117). Catalysed by dolichyl-phosphate beta-glucosyltransferase: ALG5 (130018601).
Step 13: Dolichyl beta-D-glucosyl phosphate + (GlcNAc)2 (Man)9 (PP-Dol)1 => (Glc)1 (GlcNAc)2 (Man)9 (PP-Dol)1. Dolichyl D-glucosyl phosphate + G00007 <=> Dolichyl phosphate + G10598 (R06262, EC 2.4.1.267). Catalysed by alpha-1,3-glucosyltransferase: ALG6 (130031034).
Step 14: (Glc)1 (GlcNAc)2 (Man)9 (PP-Dol)1 => (Glc)2 (GlcNAc)2 (Man)9 (PP-Dol)1. Dolichyl D-glucosyl phosphate + G10598 <=> Dolichyl phosphate + G10599 (R06263, EC 2.4.1.265). Catalysed by alpha-1,3-glucosyltransferase: ALG8 (130024007).
Step 15: (Glc)2 (GlcNAc)2 (Man)9 (PP-Dol)1 => (Glc)3 (GlcNAc)2 (Man)9 (PP-Dol)1. Dolichyl D-glucosyl phosphate + G10599 <=> Dolichyl phosphate + G00008 (R06264, EC 2.4.1.256). Catalysed by alpha-1,2-glucosyltransferase: ALG10 (130017101).

N-glycan biosynthesis, complex type (module M00075, complete in this genome):
Step 1: (GlcNAc)3 (Man)5 (Asn)1 => (GlcNAc)3 (Man)3 (Asn)1. G00013 + 2 H2O <=> G00014 + 2 alpha-D-Mannose (R05984, EC 3.2.1.114). Catalysed by alpha-mannosidase II: MAN2A2 (130032727), MAN2A1 (130046160).
Step 2: (GlcNAc)3 (Man)3 (Asn)1 => (GlcNAc)4 (Man)3 (Asn)1. UDP-N-acetyl-D-glucosamine + G00014 <=> UDP + G00015 (R05985, EC 2.4.1.143). Catalysed by alpha-1,6-mannosyl-glycoprotein beta-1,2-N-acetylglucosaminyltransferase: MGAT2 (130041496).
Step 3: (GlcNAc)4 (Man)3 (Asn)1 => (GlcNAc)5 (Man)3 (Asn)1. UDP-N-acetyl-D-glucosamine + G00015 <=> UDP + G00019 (R05986, EC 2.4.1.144). Catalysed by beta-1,4-mannosyl-glycoprotein beta-1,4-N-acetylglucosaminyltransferase: MGAT3 (130044804).
Step 4: From the product of step 2: (GlcNAc)4 (Man)3 (Asn)1 => (GlcNAc)5 (Man)3 (Asn)1. UDP-N-acetyl-D-glucosamine + G00015 <=> UDP + G00020 (R05987, EC 2.4.1.145). Catalysed by alpha-1,3-mannosylglycoprotein beta-1,4-N-acetylglucosaminyltransferase A/B: MGAT4A (130023668), MGAT4B (130024868).
Step 5: (GlcNAc)5 (Man)3 (Asn)1 => (GlcNAc)6 (Man)3 (Asn)1. UDP-N-acetyl-D-glucosamine + G00020 <=> UDP + G00021 (R05991, EC 2.4.1.155). Catalysed by alpha-1,3(6)-mannosylglycoprotein beta-1,6-N-acetyl-glucosaminyltransferase: MGAT5 (130026883); mannosyl alpha-1,6-glycoprotein beta-1,6-N-acetyl-glucosaminyltransferase, isozyme B: MGAT5B (130024713).
Step 6: (GlcNAc)6 (Man)3 (Asn)1 => (GlcNAc)7 (Man)3 (Asn)1. UDP-N-acetyl-D-glucosamine + G00021 <=> UDP + G00022 (R05992, EC 2.4.1.201). Catalysed by alpha-1,3-mannosylglycoprotein beta-1,4-N-acetylglucosaminyltransferase C: MGAT4C (130025843).
Step 7: From the product of step 2: (GlcNAc)4 (Man)3 (Asn)1 => Core fucose. GDP-L-fucose + G00015 <=> GDP + Core fucose (R05988, EC 2.4.1.68). Catalysed by glycoprotein 6-alpha-L-fucosyltransferase: FUT8 (130041592).
Step 8: Core fucose => (Gal)2 (GlcNAc)4 (LFuc)1 (Man)3 (Asn)1. 2 UDP-D-galactose + Core fucose <=> 2 UDP + G00017 (R05989, EC 2.4.1.38). Catalysed by beta-1,4-galactosyltransferase 1: B4GALT1 (130026393); beta-1,4-galactosyltransferase 2: B4GALT2 (130039105); beta-1,4-galactosyltransferase 3: B4GALT3 (130045072).
Step 9: (Gal)2 (GlcNAc)4 (LFuc)1 (Man)3 (Asn)1 => DS 3. 2 CMP-N-acetylneuraminate + G00017 <=> 2 CMP + DS 3 (R05990, EC 2.4.3.1). Catalysed by beta-galactoside alpha-2,6-sialyltransferase (sialyltransferase 1): ST6GAL1 (130030136).

N-glycan precursor trimming (module M00073, complete in this genome):
Step 1: (Glc)3 (GlcNAc)2 (Man)9 (Asn)1 => (Glc)2 (GlcNAc)2 (Man)9 (Asn)1. H2O + G00009 <=> beta-D-Glucose + G00171 (R05979, EC 3.2.1.106). Catalysed by mannosyl-oligosaccharide glucosidase: MOGS (130024618).
Step 2: (Glc)2 (GlcNAc)2 (Man)9 (Asn)1 => (Glc)1 (GlcNAc)2 (Man)9 (Asn)1. H2O + G00171 <=> D-Glucose + G00010 (R05980, EC 3.2.1.207). Catalysed by mannosyl-oligosaccharide alpha-1,3-glucosidase: GANAB (130040045).
Step 3: (Glc)1 (GlcNAc)2 (Man)9 (Asn)1 => (GlcNAc)2 (Man)9 (Asn)1. H2O + G00010 <=> D-Glucose + G00011 (R05981, EC 3.2.1.207). Catalysed by mannosyl-oligosaccharide alpha-1,3-glucosidase: GANAB.
Step 4: (GlcNAc)2 (Man)9 (Asn)1 => (GlcNAc)2 (Man)8 (Asn)1. H2O + G00011 <=> D-Mannose + G10694 (R06722, EC 3.2.1.209). Catalysed by endoplasmic reticulum Man9GlcNAc2 1,2-alpha-mannosidase: MAN1B1 (130040875).
Step 5: (GlcNAc)2 (Man)8 (Asn)1 => (GlcNAc)2 (Man)5 (Asn)1. G10694 + 3 H2O <=> G00012 + 3 D-Mannose (R12479, EC 3.2.1.113). Catalysed by mannosyl-oligosaccharide alpha-1,2-mannosidase: MAN1A2 (130015759), MAN1C1 (130031782), MAN1A1 (130033402).

Further reactions:
(Glc)3 (GlcNAc)2 (Man)9 (PP-Dol)1 + Protein asparagine => Dolichyl diphosphate + (Glc)3 (GlcNAc)2 (Man)9 (Asn)1. Protein asparagine + G00008 <=> Dolichyl diphosphate + G00009 (R05976, EC 2.4.99.18). Catalysed by dolichyl-diphosphooligosaccharide---protein glycosyltransferase subunit 4: 130028399, OST4 (130034534); dolichyl-diphosphooligosaccharide---protein glycosyltransferase: STT3A (130024367), STT3B (130037438); dolichyl-diphosphooligosaccharide---protein glycosyltransferase subunit 1 (ribophorin I): RPN1 (130037323); dolichyl-diphosphooligosaccharide---protein glycosyltransferase subunit 2 (ribophorin II): RPN2 (130030055); dolichyl-diphosphooligosaccharide---protein glycosyltransferase subunit DAD1/OST2: DAD1 (130041800); dolichyl-diphosphooligosaccharide---protein glycosyltransferase subunit DDOST/WBP1: DDOST (130031670); dolichyl-diphosphooligosaccharide---protein glycosyltransferase subunit MAGT1/TUSC3: TUSC3 (130023454), MAGT1 (130032563); oligosaccharyltransferase complex subunit OSTC: OSTC (130023627); transmembrane protein 258: TMEM258 (130040038); dolichyl-diphosphooligosaccharide--protein glycosyltransferase subunit KCP2: KRTCAP2 (130032133).
Dolichol => Dolichyl phosphate. CTP + Dolichol <=> CDP + Dolichyl phosphate (R01018, EC 2.7.1.108). Catalysed by dolichol kinase: DOLK (130018040).
GDP-mannose + Dolichyl phosphate => Dolichyl phosphate D-mannose. GDP-mannose + Dolichyl phosphate <=> GDP + Dolichyl phosphate D-mannose (R01009, EC 2.4.1.83). Catalysed by dolichol-phosphate mannosyltransferase: DPM1 (130016280); dolichol-phosphate mannosyltransferase subunit 3: DPM3 (130032134), 130045457.
(GlcNAc)2 (Man)5 (Asn)1 => (GlcNAc)3 (Man)5 (Asn)1. UDP-N-acetyl-D-glucosamine + G00012 <=> UDP + G00013 (R05983, EC 2.4.1.101). Catalysed by alpha-1,3-mannosyl-glycoprotein beta-1,2-N-acetylglucosaminyltransferase: MGAT1 (130038848).
Dolichyl diphosphate => Dolichyl phosphate. Dolichyl diphosphate + H2O <=> Dolichyl phosphate + Orthophosphate (R01004, EC 3.6.1.43). Catalysed by dolichyldiphosphatase: DOLPP1 (130018045).
Polyprenol => Dolichol. Dolichol + NADP+ <=> Polyprenol + NADPH + H+ (R12299, EC 1.3.1.94). Catalysed by 3-oxo-5-alpha-steroid 4-dehydrogenase 3 / polyprenol reductase: SRD5A3 (130020802).
Polyprenol => ditrans,polycis-Polyprenal. Polyprenol + NAD+ <=> ditrans,polycis-Polyprenal + NADH + H+ (R13402, EC 1.1.1.441). Catalysed by polyprenol dehydrogenase [NAD(P)H]: DHRSX (130017202).
ditrans,polycis-Polyprenal => Dolichal. Dolichal + NADP+ <=> ditrans,polycis-Polyprenal + NADPH + H+ (R13444, EC 1.3.1.94). Catalysed by 3-oxo-5-alpha-steroid 4-dehydrogenase 3 / polyprenol reductase: SRD5A3.
Dolichal => Dolichol. Dolichol + NADP+ <=> Dolichal + NADPH + H+ (R13403, EC 1.1.1.441). Catalysed by polyprenol dehydrogenase [NAD(P)H]: DHRSX.

Interactions and regulation (reference wiring, genes placed by orthology):
MAN1B1 is linked to MAN1A2/MAN1C1/MAN1A1 (relation type not given).
MAN1A2/MAN1C1/MAN1A1 is linked to MGAT1 (relation type not given).

Other genes on the map:
ST6GAL2 (130033746): (RefSeq) beta-galactoside alpha-2,6-sialyltransferase 2 [K00779; EC 2.4.3.1]

Modules complete in this genome:
N-glycan precursor biosynthesis (M00055)
N-glycosylation by oligosaccharyltransferase (M00072)
N-glycan precursor trimming (M00073)
N-glycan biosynthesis, complex type (M00075)
